Organism: Amborella trichopoda
Source: MapMan bin assignment (PLAZA 5.0)

Genes assigned to this bin (1):
- ATR0626G169

MapMan bin: Lipid metabolism > sphingolipid biosynthesis > ketosphinganine reductase (TSC10)
Identifier: 5.4.3
Parent bin: Lipid metabolism > sphingolipid biosynthesis
